Organism: Corticimicrobacter populi. Proteins placed by automatic annotation (unreviewed entries).

Sub-pathway: CoA from (R)-pantothenate
Step 1 of 5: pantothenate kinase (EC 2.7.1.33). Genes: coaX (DD235_13705, A0A2V1JXX4)
  (R)-pantothenate + ATP = (R)-4'-phosphopantothenate + ADP + H(+) [RHEA:16373]
Step 3 of 5: phosphopantothenoylcysteine decarboxylase (EC 4.1.1.36); phosphopantothenate--cysteine ligase (CTP) (EC 6.3.2.5). Genes: coaBC (DD235_03740, A0A2V1K2E9)
  N-[(R)-4-phosphopantothenoyl]-L-cysteine + H(+) = (R)-4'-phosphopantetheine + CO2 [RHEA:16793]
  (R)-4'-phosphopantothenate + L-cysteine + CTP = N-[(R)-4-phosphopantothenoyl]-L-cysteine + CMP + diphosphate + H(+) [RHEA:19397]
Step 4 of 5: pantetheine-phosphate adenylyltransferase (EC 2.7.7.3). Genes: coaD (DD235_06985, A0A2V1K1R6)
  (R)-4'-phosphopantetheine + ATP + H(+) = 3'-dephospho-CoA + diphosphate [RHEA:19801]
Step 5 of 5: dephospho-CoA kinase (EC 2.7.1.24). Genes: coaE (DD235_16000, A0A2V1JXG0)
  3'-dephospho-CoA + ATP = ADP + CoA + H(+) [RHEA:18245]

Pathway: coenzyme A biosynthesis (cofactor biosynthesis) in Corticimicrobacter populi.
